AGORA2 Corynebacterium casei LMG S 19264: Purine synthesis
Organism: Corynebacterium casei LMG S 19264
12 reactions and 13 genes.

1. adenylsuccinate lyase, EC 4.3.2.2
   N6-(1,2-Dicarboxyethyl)-AMP <=> AMP + Fumarate  (cytosol)
   Genes: CCASEI_RS12295

2. adenylosuccinate lyase, EC 4.3.2.2
   (S)-2-[5-Amino-1-(5-phospho-D-ribosyl)imidazole-4-carboxamido]succinate <=> 5-Amino-1-(5-Phospho-D-ribosyl)imidazole-4-carboxamide + Fumarate  (cytosol)
   Genes: CCASEI_RS12295

3. Phosphoribosylaminoimidazolecarboxamide Formyltransferase, EC 2.1.2.3
   10-Formyltetrahydrofolate + 5-Amino-1-(5-Phospho-D-ribosyl)imidazole-4-carboxamide <=> 5-Formamido-1-(5-phospho-D-ribosyl)imidazole-4-carboxamide + 5,6,7,8-Tetrahydrofolate  (cytosol)
   Genes: CCASEI_RS10050 and CCASEI_RS10050

4. IMP Cyclohydrolase, EC 2.1.2.3, 3.5.4.10
   Water + IMP <=> 5-Formamido-1-(5-phospho-D-ribosyl)imidazole-4-carboxamide  (cytosol)
   Genes: CCASEI_RS10050 and CCASEI_RS10050

5. Glutamine Phosphoribosyldiphosphate Amidotransferase, EC 2.4.2.14
   L-glutamine + Water + 5-Phospho-alpha-D-ribose 1-diphosphate => L-glutamate + Diphosphate + 5-Phospho-beta-D-ribosylamine  (cytosol)
   Genes: CCASEI_RS12210

6. phosphoribosylglycinamide synthetase, EC 6.3.4.13
   ATP + Glycine + 5-Phospho-beta-D-ribosylamine => ADP + N1-(5-Phospho-D-ribosyl)glycinamide + proton + hydrogenphosphate  (cytosol)
   Genes: CCASEI_RS12300

7. phosphoribosylglycinamide formyltransferase, irreversible, EC 2.1.2.2
   10-Formyltetrahydrofolate + N1-(5-Phospho-D-ribosyl)glycinamide => N2-Formyl-N1-(5-phospho-D-ribosyl)glycinamide + proton + 5,6,7,8-Tetrahydrofolate  (cytosol)
   Genes: CCASEI_RS10055

8. Phosphoribosylformylglycinamidine Synthase, EC 6.3.5.3
   ATP + N2-Formyl-N1-(5-phospho-D-ribosyl)glycinamide + L-glutamine + Water => ADP + 2-(Formamido)-N1-(5-phospho-D-ribosyl)acetamidine + L-glutamate + proton + hydrogenphosphate  (cytosol)
   Genes: CCASEI_RS12265 and CCASEI_RS12255 and CCASEI_RS12260

9. phosphoribosylaminoimidazole synthase, EC 6.3.3.1
   ATP + 2-(Formamido)-N1-(5-phospho-D-ribosyl)acetamidine => ADP + 5-amino-1-(5-phospho-D-ribosyl)imidazole + 2 proton + hydrogenphosphate  (cytosol)
   Genes: CCASEI_RS12205

10. Phosphoribosylaminoimidazole carboxylase, EC 4.1.1.21
   5-amino-1-(5-phospho-D-ribosyl)imidazole + ATP + Bicarbonate => 5-amino-1-(5-phospho-D-ribosyl)imidazole-4-carboxylate + ADP + proton + hydrogenphosphate  (cytosol)
   Genes: CCASEI_RS03655 and CCASEI_RS03650

11. phosphoribosylaminoimidazolesuccinocarboxamide synthase, EC 6.3.2.6
   5-amino-1-(5-phospho-D-ribosyl)imidazole-4-carboxylate + L-aspartate + ATP => (S)-2-[5-Amino-1-(5-phospho-D-ribosyl)imidazole-4-carboxamido]succinate + ADP + proton + hydrogenphosphate  (cytosol)
   Genes: CCASEI_RS12290

12. GAR transformylase-T, EC 2.1.2.-
   ATP + Formate + N1-(5-Phospho-D-ribosyl)glycinamide => ADP + N2-Formyl-N1-(5-phospho-D-ribosyl)glycinamide + proton + hydrogenphosphate  (cytosol)
   Genes: CCASEI_RS12795